inosine-5'-phosphate biosynthesis II

Organism: Solanum pennellii
Source: SpennelliiCyc enzyme list, placed on PMN pathways by enzyme name (computationally predicted pathway/genome database)

Reactions in order:
1. 5-amino-1-(5-phospho-β-D-ribosyl)imidazole + CO2 <=> 2 H+ + 5-amino-1-(5-phospho-D-ribosyl)imidazole-4-carboxylate (EC 4.1.1.21; AIRCARBOXY-RXN)
   enzyme: phosphoribosylaminoimidazole carboxylase, encoded by Sopen11g002240
2. ATP + 5-amino-1-(5-phospho-D-ribosyl)imidazole-4-carboxylate + L-aspartate => H+ + ADP + phosphate + 5'-phosphoribosyl-4-(N-succinocarboxamide)-5-aminoimidazole (EC 6.3.2.6; SAICARSYN-RXN)
   enzyme: phosphoribosylaminoimidazole-succinocarboxamide synthase, encoded by Sopen01g032880
3. 5'-phosphoribosyl-4-(N-succinocarboxamide)-5-aminoimidazole => fumarate + 5-amino-1-(5-phospho-D-ribosyl)imidazole-4-carboxamide (EC 4.3.2.2; AICARSYN-RXN)
   enzyme: 5'-phosphoribosyl-4-(N-succinocarboxamide)-5-aminoimidazole lyase, encoded by Sopen07g002610
4. an N10-formyltetrahydrofolate + 5-amino-1-(5-phospho-D-ribosyl)imidazole-4-carboxamide => a tetrahydrofolate + 5-formamido-1-(5-phospho-D-ribosyl)-imidazole-4-carboxamide (EC 2.1.2.3; AICARTRANSFORM-RXN)
   enzyme: AICAR transformylase, encoded by Sopen08g023790
5. 5-formamido-1-(5-phospho-D-ribosyl)-imidazole-4-carboxamide => IMP + H2O (EC 3.5.4.10; IMPCYCLOHYDROLASE-RXN)
   enzyme: IMP cyclohydrolase, encoded by Sopen08g023790

Genes (4): Sopen11g002240, Sopen01g032880, Sopen07g002610, Sopen08g023790

Identifier: PWY-6124
Synonyms: IMP biosynthesis II
Pathway class: Inosine-5'-phosphate Biosynthesis
Part of: superpathway of purine nucleotides de novo biosynthesis I
Linked pathways: 5-amino-1-(5-phospho-β-D-ribosyl)imidazole -> 5-Aminoimidazole Ribonucleotide Biosynthesis
Evidence in the reference record: computational

Summary (from the reference record of this pathway):
Summary from MetaCyc: De novo biosynthesis of purines starts with the synthesis of IMP, which can be converted to all other purines. In the bacterium Escherichia coli IMP is synthesized from 5-amino-1-(5-phospho-β-D-ribosyl)imidazole in 6 steps (see inosine-5'-phosphate biosynthesis I). In eukaryotes the pathway consists of only 5 steps. The difference is in the first two steps, which are replaced in eukaryotes with a single reaction. The first 3 steps of this pathway are catalyzed in the yeast Saccharomyces cerevisiae by individual enzymes, while the last two steps are catalyzed by a single multifunctional enzyme|. Saccharomyces cerevisiae possesses two isozymes of the multifunctional enzyme, encoded by the ADE16 and ADE17 genes. While these isozymes are indistinguishable with respect to activity, cellular location and subunit structure, they do differ in expression levels, and Ade17 is the major isozyme, accounting for approximately 90% activity[PMID 10877846, 9143321].
